# Protein homeostasis > ubiquitin-proteasome system > ubiquitin-fold protein conjugation > SUMO conjugation (sumoylation) > SUMO E3 ligase activities

Organism: Oryza sativa ssp. japonica
Source: MapMan bin assignment (PLAZA 5.0)

Protein homeostasis > ubiquitin-proteasome system > ubiquitin-fold protein conjugation > SUMO conjugation (sumoylation) > SUMO E3 ligase activities > E3 ligase (SIZ1) (2):
LOC4333925, LOC4337672

Protein homeostasis > ubiquitin-proteasome system > ubiquitin-fold protein conjugation > SUMO conjugation (sumoylation) > SUMO E3 ligase activities > E3 ligase (HPY2/NSE2) (1):
LOC4339616

Identifier: 19.2.2.2.4
Parent bin: Protein homeostasis > ubiquitin-proteasome system > ubiquitin-fold protein conjugation > SUMO conjugation (sumoylation)
Child terms with annotated genes: Protein homeostasis > ubiquitin-proteasome system > ubiquitin-fold protein conjugation > SUMO conjugation (sumoylation) > SUMO E3 ligase activities > E3 ligase (SIZ1) (2); Protein homeostasis > ubiquitin-proteasome system > ubiquitin-fold protein conjugation > SUMO conjugation (sumoylation) > SUMO E3 ligase activities > E3 ligase (HPY2/NSE2) (1)
